A KEGG organism pathway
Organism: Halomonas campaniensis (Prokaryotes > Bacteria > other Gammaproteobacteria > Halomonas)
Projected from a reference pathway through KEGG orthologs, so not all of it need apply to this organism.

[Reactions]
- 1-Acyl-sn-glycerol 3-phosphate => Phosphatidate. Phosphatidate + CoA <=> 1-Acyl-sn-glycerol 3-phosphate + Acyl-CoA (R02241, EC 2.3.1.51). Catalysed by 1-acyl-sn-glycerol-3-phosphate acyltransferase: FF32_06965.
- Glycerol => sn-Glycerol 3-phosphate. ATP + Glycerol <=> ADP + sn-Glycerol 3-phosphate (R00847, EC 2.7.1.30). Catalysed by glycerol kinase: FF32_16600.
- Acyl phosphate + sn-Glycerol 3-phosphate => 1-Acyl-sn-glycerol 3-phosphate. Acyl phosphate + sn-Glycerol 3-phosphate <=> 1-Acyl-sn-glycerol 3-phosphate + Orthophosphate (R12241, EC 2.3.1.275). Catalysed by acyl phosphate:glycerol-3-phosphate acyltransferase: FF32_01515.
- 1,2-Diacyl-sn-glycerol => Phosphatidate. ATP + 1,2-Diacyl-sn-glycerol <=> ADP + Phosphatidate (R02240, EC 2.7.1.107). Catalysed by diacylglycerol kinase (ATP): FF32_02700, FF32_11105.
- 1,2-Diacyl-sn-glycerol => 1,2-Diacyl-3-alpha-D-glucosyl-sn-glycerol. UDP-glucose + 1,2-Diacyl-sn-glycerol <=> UDP + 1,2-Diacyl-3-alpha-D-glucosyl-sn-glycerol (R10850, EC 2.4.1.337). Catalysed by 1,2-diacylglycerol 3-alpha-glucosyltransferase: FF32_00350.
- D-Glycerate => 2-Phospho-D-glycerate. D-Glycerate + ATP <=> 2-Phospho-D-glycerate + ADP (R08572, EC 2.7.1.165). Catalysed by glycerate 2-kinase: FF32_02800; glycerate 2-kinase: FF32_12755.
- Glycerol <=> D-Glyceraldehyde. Glycerol + NADP+ <=> D-Glyceraldehyde + NADPH + H+ (R01041, EC 1.1.1.2). Catalysed by alcohol dehydrogenase (NADP+): FF32_00750.
- Acyl-[acyl-carrier protein] => Acyl phosphate. Acyl-[acyl-carrier protein] + Orthophosphate <=> Acyl phosphate + Acyl-carrier protein (R12240, EC 2.3.1.274). Catalysed by phosphate acyltransferase: FF32_17270.

[Other genes on the map]
- FF32_08485: glycerol acyltransferase

The pathway described above: Glycerolipid metabolism - Halomonas campaniensis
KEGG pathway hcs00561
Class: Metabolism > Lipid metabolism
